Isopentenyl diphosphate biosynthesis via DXP pathway in Alcanivorax nanhaiticus

Class: Isoprenoid biosynthesis. Proteins placed by automatic annotation (unreviewed entries).

Sub-pathway: isopentenyl diphosphate from 1-deoxy-D-xylulose 5-phosphate
Step 1 of 6: 1-deoxy-D-xylulose-5-phosphate reductoisomerase (EC 1.1.1.267). Genes: dxr (Y5S_00875, A0A095SLZ3)
  2-C-methyl-D-erythritol 4-phosphate + NADP(+) = 1-deoxy-D-xylulose 5-phosphate + NADPH + H(+) [RHEA:13717]
Step 2 of 6: 2-C-methyl-D-erythritol 4-phosphate cytidylyltransferase (EC 2.7.7.60). Genes: ispD (Y5S_00892, A0A095TTG1)
  2-C-methyl-D-erythritol 4-phosphate + CTP + H(+) = 4-CDP-2-C-methyl-D-erythritol + diphosphate [RHEA:13429]
Step 3 of 6: 4-(cytidine 5'-diphospho)-2-C-methyl-D-erythritol kinase (EC 2.7.1.148). Genes: ispE (Y5S_01440, A0A095SLT7)
  4-CDP-2-C-methyl-D-erythritol + ATP = 4-CDP-2-C-methyl-D-erythritol 2-phosphate + ADP + H(+) [RHEA:18437]
Step 4 of 6: 2-C-methyl-D-erythritol 2,4-cyclodiphosphate synthase (EC 4.6.1.12). Genes: ispF (Y5S_00893, A0A095SMX6)
  4-CDP-2-C-methyl-D-erythritol 2-phosphate = 2-C-methyl-D-erythritol 2,4-cyclic diphosphate + CMP [RHEA:23864]
Step 5 of 6: (E)-4-hydroxy-3-methylbut-2-enyl-diphosphate synthase (flavodoxin) (EC 1.17.7.3). Genes: ispG (Y5S_00651, A0A095SPC6)
  (2E)-4-hydroxy-3-methylbut-2-enyl diphosphate + oxidized [flavodoxin] + H2O + 2 H(+) = 2-C-methyl-D-erythritol 2,4-cyclic diphosphate + reduced [flavodoxin] [RHEA:43604]
Step 6 of 6: 4-hydroxy-3-methylbut-2-enyl diphosphate reductase (EC 1.17.7.4). Genes: ispH (Y5S_03116, A0A095TMP5)
  dimethylallyl diphosphate + 2 oxidized [2Fe-2S]-[ferredoxin] + H2O = (2E)-4-hydroxy-3-methylbut-2-enyl diphosphate + 2 reduced [2Fe-2S]-[ferredoxin] + 2 H(+) [RHEA:24825]
  isopentenyl diphosphate + 2 oxidized [2Fe-2S]-[ferredoxin] + H2O = (2E)-4-hydroxy-3-methylbut-2-enyl diphosphate + 2 reduced [2Fe-2S]-[ferredoxin] + 2 H(+) [RHEA:24488]
